Pathway: beta-Alanine metabolism - Pantoea phytostimulans
KEGG pathway pphi00410
Organism: Pantoea phytostimulans (Prokaryotes > Bacteria > Enterobacteria > Pantoea)
Derived from the reference map by orthology, which does not show that the pathway is active here.
Only part of this genome's gene assignments is listed here.
Class: Metabolism > Metabolism of other amino acids

Reactions:
* Propenoyl-CoA <=> 3-Hydroxypropionyl-CoA. 3-Hydroxypropionyl-CoA <=> Propenoyl-CoA + H2O (R03045, EC 4.2.1.17). Catalysed by 3-hydroxyacyl-CoA dehydrogenase / enoyl-CoA hydratase / 3-hydroxybutyryl-CoA epimerase: fadJ (ACF2G4_08785); 3-hydroxyacyl-CoA dehydrogenase / enoyl-CoA hydratase / 3-hydroxybutyryl-CoA epimerase / enoyl-CoA isomerase: fadB (ACF2G4_15500).
* beta-Alanine <=> 3-Oxopropanoate. beta-Alanine + 2-Oxoglutarate <=> 3-Oxopropanoate + L-Glutamate (R00908, EC 2.6.1.19). Catalysed by 4-aminobutyrate aminotransferase / (S)-3-amino-2-methylpropionate transaminase / 5-aminovalerate transaminase: gabT (ACF2G4_07450).
* beta-Alanine => Pantothenate. ATP + (R)-Pantoate + beta-Alanine <=> AMP + Diphosphate + Pantothenate (R02473, EC 6.3.2.1). Catalysed by pantoate--beta-alanine ligase: panC (ACF2G4_18015).
* L-Aspartate => beta-Alanine. L-Aspartate <=> beta-Alanine + CO2 (R00489, EC 4.1.1.11). Catalysed by aspartate 1-decarboxylase: panD (ACF2G4_18010).
